KBase model GCF_000524555.1: genome-scale metabolic model of Mesomycoplasma bovoculi M165/69

The model has 659 reactions, 658 metabolites and 184 genes. Metabolites by compartment: cytosol 601, extracellular space 57.
The model file names no subsystems; reactions are grouped by the subsystem or pathway that their identifiers have in BiGG, VMH, KEGG or MetaCyc, so a group may be only a fragment of its pathway.

Subsystems (reactions, genes):
- Reactions with no subsystem: 157, 108
- Exchange and demand reactions: 58, 0
- Transport: 33, 9
- Glycerophospholipid metabolism: 33, 5
- Purine metabolism: 26, 8
- Pyrimidine metabolism: 26, 17
- Transport, Inner Membrane: 18, 6
- Porphyrin and chlorophyll metabolism: 16, 1
- Lipopolysaccharide biosynthesis: 16, 0
- Glycolysis / Gluconeogenesis: 13, 11
- Ubiquinone and other terpenoid-quinone biosynthesis: 12, 0
- Pantothenate and CoA biosynthesis: 11, 1
- Lipopolysaccharide Biosynthesis / Recycling: 10, 0
- Nicotinate and nicotinamide metabolism: 9, 4
- Terpenoid backbone biosynthesis: 9, 0
- Riboflavin metabolism: 9, 0
- Glycine, serine and threonine metabolism: 8, 1
- Pentose phosphate pathway: 7, 6
- Valine, leucine and isoleucine degradation: 7, 0
- Propanoate metabolism: 6, 2
- Alanine, aspartate and glutamate metabolism: 6, 0
- Oxidative Phosphorylation: 5, 2
- Lysine biosynthesis: 5, 0
- Pyruvate metabolism: 5, 1
- Nitrogen metabolism: 5, 0
- Cysteine and methionine metabolism: 4, 1
- Folate biosynthesis: 4, 1
- Histidine metabolism: 4, 0
- Ascorbate and aldarate metabolism: 4, 0
- Fatty acid biosynthesis: 4, 0
- Streptomycin biosynthesis: 4, 0
- Phenylalanine metabolism: 4, 0
- Phenylalanine, tyrosine and tryptophan biosynthesis: 4, 0
- Thiamine metabolism: 4, 0
- Inorganic Ion Transport and Metabolism: 3, 1
- Arginine and proline metabolism: 3, 0
- Cofactor and Prosthetic Group Biosynthesis: 3, 0
- Benzoate degradation: 3, 0
- D-Glutamine and D-glutamate metabolism: 3, 0
- Tryptophan metabolism: 3, 0
- Synthesis and degradation of ketone bodies: 3, 0
- Glyoxylate and dicarboxylate metabolism: 3, 0
- One carbon pool by folate: 3, 0
- Amino sugar and nucleotide sugar metabolism: 3, 0
- Valine, leucine and isoleucine biosynthesis: 3, 0
- Citrate cycle (TCA cycle): 3, 0
- Fatty Acid Degradation: 3, 0
- D-Arginine and D-ornithine metabolism: 3, 0
- Peptidoglycan biosynthesis: 3, 0
- Methane metabolism: 2, 2
- Vitamin B6 metabolism: 2, 1
- Taurine and hypotaurine metabolism: 2, 2
- Carbon fixation in photosynthetic organisms: 2, 2
- Pentose and glucuronate interconversions: 2, 1
- Glutathione metabolism: 2, 3
- Aminobenzoate degradation: 2, 1
- beta-Alanine metabolism: 2, 0
- Fatty Acid Metabolism: 2, 0
- Valine, leucine, and isoleucine metabolism: 2, 0
- Phenylpropanoid biosynthesis: 2, 0
- Lipid A-core biosynthesis (E. coli K-12): 2, 0
- Nucleotide Salvage Pathway: 2, 0
- superpathway of chorismate metabolism: 2, 0
- Cell Envelope Biosynthesis: 2, 0
- Alternate Carbon Metabolism: 2, 0
- Sulfur metabolism: 2, 0
- (aminomethyl)phosphonate degradation: 1, 1
- Transport, Vacuolar: 1, 0
- glycerol degradation I: 1, 1
- superpathway of phospholipid biosynthesis I (bacteria): 1, 2
- Galactose metabolism: 1, 1
- Lipoic acid metabolism: 1, 2
- Lysine degradation: 1, 0
- Oxidoreduction of electron transfer metabolites: 1, 1
- Fructose and mannose metabolism: 1, 1
- ATP biosynthesis: 1, 7
- Glycerolipid metabolism: 1, 1
- Channel-type facilitator: 1, 2
- Nucleotide Metabolism: 1, 1
- sedoheptulose bisphosphate bypass: 1, 1
- UTP and CTP dephosphorylation II: 1, 0
- L-proline biosynthesis II (from arginine): 1, 0
- Teichoic acid biosynthesis: 1, 0
- D-Alanine metabolism: 1, 0
- Cofactor Metabolism: 1, 0
- hydrogen oxidation II (aerobic, NAD): 1, 0
- L-lysine biosynthesis I: 1, 0
- Nucleotides and nucleic acids: 1, 0
- Xylene degradation: 1, 0
- L-malate degradation I: 1, 0
- superpathway of purine nucleotides de novo biosynthesis II: 1, 0
- superpathway of purines degradation in plants: 1, 0
- Transport, extracellular: 1, 0
- Fatty acid synthesis: 1, 0
- aerobic respiration I (cytochrome c): 1, 0
- Threonine and Lysine Metabolism: 1, 0
- superpathway of branched chain amino acid biosynthesis: 1, 0
- Alanine and Aspartate Metabolism: 1, 0
- superpathway of (Kdo)2-lipid A biosynthesis: 1, 0
- Tyrosine metabolism: 1, 0

Biomass reaction GramNegativeBiomass auto biomass: 35.5403 H2O + 40.1102 ATP + 0.00309647 NAD + 0.00309647 NADP + 0.00309647 CoA + 0.00309647 FAD + 0.00309647 Pyridoxal phosphate + 0.00309647 S-Adenosyl-L-methionine + 0.219088 L-Glutamate + 0.00309647 Heme + 0.00309647 Mn2+ + 0.50987 Glycine + 0.00309647 Zn2+ + 0.427934 L-Alanine + 0.135407 GTP + 0.285438 L-Lysine + 0.200831 L-Aspartate + 0.00309647 GSH + 0.00309647 Sulfate + 0.246697 L-Arginine + 0.0841036 CTP + 0.219088 L-Glutamine + 0.179456 L-Serine + 0.00309647 TPP + 0.00309647 Cu2+ + 0.127801 L-Methionine + 0.0908319 UTP + 0.00309647 Ca2+ + 0.0472019 L-Tryptophan + 0.154519 L-Phenylalanine + 0.120677 L-Tyrosine + 0.0761465 L-Cysteine + 0.00309647 Tetrahydrofolate + 0.00309647 Cl- + 0.375389 L-Leucine + 0.0230109 dATP + 0.00309647 Putrescine + 0.0792636 L-Histidine + 0.184355 L-Proline + 0.200831 L-Asparagine + 0.00309647 Co2+ + 0.352233 L-Valine + 0.211073 L-Threonine + 0.00309647 Calomide + 0.00309647 10-Formyltetrahydrofolate + 0.00309647 K+ + 0.00309647 Riboflavin + 0.0090377 dGTP + 0.00309647 Mg + 0.00309647 Spermidine + 0.241799 L-Isoleucine + 0.00309647 5-Methyltetrahydrofolate + 0.0090377 dCTP + 0.0230109 TTP + 0.00309647 Siroheme + 0.0250106 Bactoprenyl diphosphate + 0.00309647 Fe2+ + 0.00309647 fe3 + 0.00309647 ACP + 0.00309647 2-Demethylmenaquinone 8 + 0.0250106 core oligosaccharide lipid A + 0.00309647 Menaquinone 8 + 0.010648 phosphatidylethanolamine dioctadecanoyl + 0.010648 Phosphatidylglycerol dioctadecanoyl + 0.00309647 Ubiquinone-8 + 0.0250106 Peptidoglycan polymer (n subunits) + 0.010648 Diisoheptadecanoylphosphatidylethanolamine + 0.010648 Dianteisoheptadecanoylphosphatidylethanolamine + 0.010648 Diisoheptadecanoylphosphatidylglycerol + 0.010648 Dianteisoheptadecanoylphosphatidylglycerol + 0.010648 Stearoylcardiolipin (B. subtilis) + 0.010648 Isoheptadecanoylcardiolipin (B. subtilis) + 0.010648 Anteisoheptadecanoylcardiolipin (B. subtilis) + Protein biosynthesis + DNA replication + RNA transcription => 40 ADP + 39.9969 Phosphate + 0.484615 PPi + 40 H+ + 0.00309647 Dimethylbenzimidazole + 0.00309647 Cobinamide + Biomass + 0.00309647 apo-ACP + 0.0250106 Peptidoglycan polymer (n-1 subunits)